# Mycoplasmopsis bovis J137

Carbohydrate-active enzymes of this genome, by CAZy family (locus or protein name [GenBank protein]).
Taxonomy ID: 28903
Lineage: cellular organisms; Bacteria; Bacillati; Mycoplasmatota; Mycoplasmoidales; Metamycoplasmataceae; Mycoplasmopsis
GlycosylTransferases (GT) in 3 proteins

GT2 (3): JNG58_02630 [UCP03953.1]; JNG58_03070 [UCP04031.1]; JNG58_00295 [UCP04343.1]